NAD(+) biosynthesis in Parasphingopyxis lamellibrachiae

Class: Cofactor biosynthesis. Proteins placed by automatic annotation (unreviewed entries).

Sub-pathway: iminoaspartate from L-aspartate (oxidase route)
Step 1 of 1: L-aspartate oxidase (EC 1.4.3.16). Genes: DFR46_2079 (A0A3D9FGX5)
  L-aspartate + O2 = iminosuccinate + H2O2 [RHEA:25876]

Sub-pathway: quinolinate from L-kynurenine
Step 2 of 3: kynureninase (EC 3.7.1.3). Genes: kynU (DFR46_0146, A0A3D9FBF1)
  L-kynurenine + H2O = anthranilate + L-alanine + H(+) [RHEA:16813]
  3-hydroxy-L-kynurenine + H2O = 3-hydroxyanthranilate + L-alanine + H(+) [RHEA:25143]

Sub-pathway: quinolinate from iminoaspartate
Step 1 of 1: quinolinate synthase (EC 2.5.1.72). Genes: nadA (DFR46_0073, A0A3D9FBN6)
  iminosuccinate + dihydroxyacetone phosphate = quinolinate + phosphate + 2 H2O + H(+) [RHEA:25888]

Sub-pathway: nicotinate D-ribonucleotide from quinolinate
Step 1 of 1: nicotinate-nucleotide diphosphorylase (carboxylating) (EC 2.4.2.19). Genes: DFR46_0075 (A0A3D9FB90)
  nicotinate beta-D-ribonucleotide + CO2 + diphosphate = quinolinate + 5-phospho-alpha-D-ribose 1-diphosphate + 2 H(+) [RHEA:12733]

Sub-pathway: deamido-NAD(+) from nicotinate D-ribonucleotide
Step 1 of 1: nicotinate-nucleotide adenylyltransferase (EC 2.7.7.18). Genes: nadD (DFR46_2740, A0A3D9FJ56)
  nicotinate beta-D-ribonucleotide + ATP + H(+) = deamido-NAD(+) + diphosphate [RHEA:22860]

Sub-pathway: NAD(+) from deamido-NAD(+) (L-Gln route)
Step 1 of 1: NAD(+) synthase (glutamine-hydrolyzing) (EC 6.3.5.1). Genes: nadE (DFR46_2180, A0A3D9FHU4)
  deamido-NAD(+) + L-glutamine + ATP + H2O = L-glutamate + AMP + diphosphate + NAD(+) + H(+) [RHEA:24384]
